L-histidine biosynthesis in Salmonella enterica subsp. enterica serovar Typhimurium str. 14028S

Class: Amino-acid biosynthesis. Proteins placed by automatic annotation (unreviewed entries).

Sub-pathway: L-histidine from 5-phospho-alpha-D-ribose 1-diphosphate
Step 1 of 9: ATP phosphoribosyltransferase (EC 2.4.2.17). Genes: hisG (STM14_2565, A0A0F6B3C0)
  1-(5-phospho-beta-D-ribosyl)-ATP + diphosphate = 5-phospho-alpha-D-ribose 1-diphosphate + ATP [RHEA:18473]
Step 3 of 9: phosphoribosyl-AMP cyclohydrolase (EC 3.5.4.19); phosphoribosyl-ATP diphosphatase (EC 3.6.1.31). Genes: hisI (STM14_2572, A0A0F6B3C7)
  1-(5-phospho-beta-D-ribosyl)-5'-AMP + H2O = 1-(5-phospho-beta-D-ribosyl)-5-[(5-phospho-beta-D-ribosylamino)methylideneamino]imidazole-4-carboxamide [RHEA:20049]
  1-(5-phospho-beta-D-ribosyl)-ATP + H2O = 1-(5-phospho-beta-D-ribosyl)-5'-AMP + diphosphate + H(+) [RHEA:22828]
Step 4 of 9: 1-(5-phosphoribosyl)-5-[(5-phosphoribosylamino)methylideneamino]imidazole-4-carboxamide isomerase (EC 5.3.1.16). Genes: hisA (STM14_2570, A0A0F6B3C5)
  1-(5-phospho-beta-D-ribosyl)-5-[(5-phospho-beta-D-ribosylamino)methylideneamino]imidazole-4-carboxamide = 5-[(5-phospho-1-deoxy-D-ribulos-1-ylimino)methylamino]-1-(5-phospho-beta-D-ribosyl)imidazole-4-carboxamide [RHEA:15469]
Step 5 of 9: imidazole glycerol-phosphate synthase (EC 4.3.2.10). Genes: hisF (STM14_2571, A0A0F6B3C6)
  5-[(5-phospho-1-deoxy-D-ribulos-1-ylimino)methylamino]-1-(5-phospho-beta-D-ribosyl)imidazole-4-carboxamide + L-glutamine = D-erythro-1-(imidazol-4-yl)glycerol 3-phosphate + 5-amino-1-(5-phospho-beta-D-ribosyl)imidazole-4-carboxamide + L-glutamate + H(+) [RHEA:24793]
Step 5 of 9: imidazole glycerol-phosphate synthase (EC 4.3.2.10); glutaminase (EC 3.5.1.2). Genes: hisH (STM14_2569, A0A0F6B3C4)
  5-[(5-phospho-1-deoxy-D-ribulos-1-ylimino)methylamino]-1-(5-phospho-beta-D-ribosyl)imidazole-4-carboxamide + L-glutamine = D-erythro-1-(imidazol-4-yl)glycerol 3-phosphate + 5-amino-1-(5-phospho-beta-D-ribosyl)imidazole-4-carboxamide + L-glutamate + H(+) [RHEA:24793]
  L-glutamine + H2O = L-glutamate + NH4(+) [RHEA:15889]
Step 6 of 9: imidazoleglycerol-phosphate dehydratase (EC 4.2.1.19); histidinol-phosphatase (EC 3.1.3.15). Genes: hisB (STM14_2568, A0A0F6B3C3)
  D-erythro-1-(imidazol-4-yl)glycerol 3-phosphate = 3-(imidazol-4-yl)-2-oxopropyl phosphate + H2O [RHEA:11040]
  L-histidinol phosphate + H2O = L-histidinol + phosphate [RHEA:14465]
Step 7 of 9: histidinol-phosphate transaminase (EC 2.6.1.9). Genes: hisC (STM14_2567, A0A0F6B3C2)
  L-histidinol phosphate + 2-oxoglutarate = 3-(imidazol-4-yl)-2-oxopropyl phosphate + L-glutamate [RHEA:23744]
Step 9 of 9: histidinol dehydrogenase (EC 1.1.1.23). Genes: hisD (STM14_2566, A0A0F6B3C1)
  L-histidinol + 2 NAD(+) + H2O = L-histidine + 2 NADH + 3 H(+) [RHEA:20641]
